A KEGG organism pathway
Organism: Psychromicrobium lacuslunae (Prokaryotes > Bacteria > Actinomycetota > Psychromicrobium)
Projected from a reference pathway through KEGG orthologs, so not all of it need apply to this organism.

## Reaction sequence 1
1) L-Aspartate => Iminoaspartate. L-Aspartate + NAD+ <=> Iminoaspartate + NADH + H+ (R07410, EC 1.4.1.21). Catalysed by aspartate dehydrogenase: UM93_05805. Alternatively: L-Aspartate + NADP+ <=> Iminoaspartate + NADPH + H+ (R07407, EC 1.4.1.21). Catalysed by aspartate dehydrogenase: UM93_05805.
2) Iminoaspartate => Quinolinate. Quinolinate + 2 H2O + Orthophosphate <=> Iminoaspartate + Glycerone phosphate (R04292, EC 2.5.1.72). Catalysed by quinolinate synthase: UM93_06715.
3) Quinolinate => Nicotinate D-ribonucleotide. Nicotinate D-ribonucleotide + Diphosphate + CO2 <=> Quinolinate + 5-Phospho-alpha-D-ribose 1-diphosphate (R03348, EC 2.4.2.19). Catalysed by nicotinate-nucleotide pyrophosphorylase (carboxylating): UM93_06705.
4) Nicotinate D-ribonucleotide <=> Deamino-NAD+. ATP + Nicotinate D-ribonucleotide <=> Diphosphate + Deamino-NAD+ (R03005, EC 2.7.7.18). Catalysed by nicotinate-nucleotide adenylyltransferase: UM93_05625.
5) Deamino-NAD+ => NAD+. ATP + Deamino-NAD+ + Ammonia <=> AMP + Diphosphate + NAD+ (R00189, EC 6.3.1.5). Catalysed by NAD+ synthase: UM93_15205.

## Further reactions
- Maleic acid <=> Fumarate (R01087, EC 5.2.1.1). Catalysed by maleate isomerase: UM93_06555.
- Succinate semialdehyde => Succinate. Succinate semialdehyde + NAD+ + H2O <=> Succinate + NADH + H+ (R00713, EC 1.2.1.16). Catalysed by succinate-semialdehyde dehydrogenase / glutarate-semialdehyde dehydrogenase: UM93_00645.
- Succinate semialdehyde => Succinate. Succinate semialdehyde + NADP+ + H2O <=> Succinate + NADPH + H+ (R00714, EC 1.2.1.16, 1.2.1.79). Catalysed by succinate-semialdehyde dehydrogenase / glutarate-semialdehyde dehydrogenase: UM93_00645.
- Nicotinate D-ribonucleotide <=> Nicotinate. Nicotinate D-ribonucleotide + Diphosphate + ADP + Orthophosphate <=> Nicotinate + 5-Phospho-alpha-D-ribose 1-diphosphate + ATP + H2O + H+ (R01724, EC 6.3.4.21). Catalysed by nicotinate phosphoribosyltransferase: UM93_07035.
- Nicotinate D-ribonucleotide => Nicotinate D-ribonucleoside. Nicotinate D-ribonucleotide + H2O <=> Nicotinate D-ribonucleoside + Orthophosphate (R03346, EC 3.1.3.5). Catalysed by 5'-nucleotidase: UM93_12325; 5'-nucleotidase: UM93_15375.
- Nicotinate D-ribonucleoside <=> Nicotinate. Nicotinate D-ribonucleoside + Orthophosphate <=> Nicotinate + alpha-D-Ribose 1-phosphate + H+ (R02295, EC 2.4.2.1). Catalysed by purine-nucleoside phosphorylase: UM93_00825; purine-nucleoside phosphorylase: UM93_11560.
- Deamino-NAD+ => Nicotinate D-ribonucleotide. Deamino-NAD+ + H2O <=> AMP + Nicotinate D-ribonucleotide (R03004, EC 3.6.1.22). Catalysed by NAD+ diphosphatase: UM93_08335.
- Nicotinamide => Nicotinate. Nicotinamide + H2O <=> Nicotinate + Ammonia (R01268, EC 3.5.1.19). Catalysed by nicotinamidase/pyrazinamidase: UM93_07040.
- NAD+ => Nicotinamide D-ribonucleotide. NAD+ + H2O <=> AMP + Nicotinamide D-ribonucleotide (R00103, EC 3.6.1.22). Catalysed by NAD+ diphosphatase: UM93_08335.
- Nicotinamide D-ribonucleotide <=> NAD+. ATP + Nicotinamide D-ribonucleotide <=> Diphosphate + NAD+ (R00137, EC 2.7.7.18). Catalysed by nicotinate-nucleotide adenylyltransferase: UM93_05625.
- Nicotinamide D-ribonucleotide => Nicotinate D-ribonucleotide. Nicotinamide D-ribonucleotide + H2O <=> Nicotinate D-ribonucleotide + Ammonia (R02322, EC 3.5.1.42). Catalysed by nicotinamide-nucleotide amidase: UM93_01805.
- Nicotinamide D-ribonucleotide => Nicotinamide-beta-riboside. Nicotinamide D-ribonucleotide + H2O <=> Nicotinamide-beta-riboside + Orthophosphate (R02323, EC 3.1.3.5). Catalysed by 5'-nucleotidase: UM93_12325; 5'-nucleotidase: UM93_15375.
- Nicotinamide-beta-riboside <=> Nicotinamide. Nicotinamide-beta-riboside + Orthophosphate <=> Nicotinamide + alpha-D-Ribose 1-phosphate (R02294, EC 2.4.2.1). Catalysed by purine-nucleoside phosphorylase: UM93_00825; purine-nucleoside phosphorylase: UM93_11560.

Name of this pathway: Nicotinate and nicotinamide metabolism - Psychromicrobium lacuslunae
KEGG pathway ari00760
Class: Metabolism > Metabolism of cofactors and vitamins

## Modules complete in this genome
- NAD biosynthesis, aspartate => quinolinate => NAD (M00115)
